Spermidine biosynthesis in Thermomonospora echinospora

Class: Amine and polyamine biosynthesis. Proteins placed by automatic annotation (unreviewed entries).

Sub-pathway: spermidine from putrescine
Step 1 of 1: spermidine synthase (EC 2.5.1.16). Genes: speE (SAMN04489712_105141, A0A1H6A187)
  S-adenosyl 3-(methylsulfanyl)propylamine + putrescine = S-methyl-5'-thioadenosine + spermidine + H(+) [RHEA:12721]
